Fatty acid biosynthesis in Naumovozyma castellii
Subsystem of ecModel_batch (Yeast-Species-GEMs, ec_Naumovozyma_castellii_GEM), a genome-scale metabolic model of Naumovozyma castellii. It holds 55 reactions and 10 genes.

reaction | equation | compartment | EC | gene rule | PMID
r_0108: acetyl-Coa carboxylase | acetyl-CoA + ATP + bicarbonate -> ADP + H+ + malonyl-CoA + phosphate | mitochondrion | 6.3.4.14, 6.4.1.2 | HFA1 | -
r_0109: acetyl-CoA carboxylase, reaction | acetyl-CoA + ATP + bicarbonate -> ADP + H+ + malonyl-CoA + phosphate | cytoplasm | 6.3.4.14 | BPL1 and NCAS0D04380 | -
r_2140No1: fatty-acyl-CoA synthase (n-C16:0CoA) (No1) | acetyl-CoA + 21 H+ + 7 malonyl-CoA + 14 NADPH + 2.3148e-06 prot_G0VHX9 + 2.3148e-06 prot_G0VKV9 -> 7 CO2 + 7 CoA + 7 H2O + 14 NADP(+) + palmitoyl-CoA | cytoplasm | - | FAS1 and FAS2 | -
r_2141No1: fatty-acyl-CoA synthase (n-C18:0CoA) (No1) | acetyl-CoA + 24 H+ + 8 malonyl-CoA + 16 NADPH + 2.3148e-06 prot_G0VHX9 + 2.3148e-06 prot_G0VKV9 -> 8 CO2 + 8 CoA + 8 H2O + 16 NADP(+) + stearoyl-CoA | cytoplasm | - | FAS1 and FAS2 | -
r_2145: 3-oxoacyl-ACP reductase (3-hydroxybutanoyl-ACP) | H+ + NADPH + acetoacetyl-ACP -> NADP(+) + 3-hydroxybutanoyl-ACP | mitochondrion | 1.1.1.100 | OAR1 | -
r_2146: 3-oxoacyl-ACP reductase (3-hydroxyhexanoyl-ACP) | H+ + NADPH + 3-oxo-hexanoyl-ACP -> NADP(+) + 3-hydroxyhexanoyl-ACP | mitochondrion | 1.1.1.100 | OAR1 | -
r_2147: 3-oxoacyl-ACP reductase (3-hydroxyoctanoyl-ACP) | H+ + NADPH + 3-oxo-octanoyl-ACP -> NADP(+) + 3-hydroxyoctanoyl-ACP | mitochondrion | 1.1.1.100 | OAR1 | -
r_0399: fatty-acid--CoA ligase (decanoate) | ATP + CoA + decanoate -> AMP + decanoyl-CoA + diphosphate | peroxisome | 6.2.1.3 | FAA2 | -
r_0399_REV: fatty-acid--CoA ligase (decanoate) (reversible) | AMP + decanoyl-CoA + diphosphate -> ATP + CoA + decanoate | peroxisome | 6.2.1.3 | FAA2 | -
r_0400: fatty-acid--CoA ligase (dodecanoate) | ATP + CoA + laurate -> AMP + diphosphate + lauroyl-CoA | peroxisome | 6.2.1.3 | FAA2 | -
r_0400_REV: fatty-acid--CoA ligase (dodecanoate) (reversible) | AMP + diphosphate + lauroyl-CoA -> ATP + CoA + laurate | peroxisome | 6.2.1.3 | FAA2 | -
r_0402: fatty-acid--CoA ligase (hexadecanoate) | ATP + CoA + palmitate -> AMP + diphosphate + palmitoyl-CoA | peroxisome | 6.2.1.3 | FAA2 | -
r_0402_REV: fatty-acid--CoA ligase (hexadecanoate) (reversible) | AMP + diphosphate + palmitoyl-CoA -> ATP + CoA + palmitate | peroxisome | 6.2.1.3 | FAA2 | -
r_0410: fatty-acid--CoA ligase (octanoate) | ATP + CoA + octanoate -> AMP + diphosphate + octanoyl-CoA | peroxisome | 6.2.1.3 | FAA2 | -
r_0410_REV: fatty-acid--CoA ligase (octanoate) (reversible) | AMP + diphosphate + octanoyl-CoA -> ATP + CoA + octanoate | peroxisome | 6.2.1.3 | FAA2 | -
r_0412: fatty-acid--CoA ligase (tetradecanoate) | ATP + CoA + myristate -> AMP + diphosphate + myristoyl-CoA | peroxisome | 6.2.1.3 | FAA2 | -
r_0412_REV: fatty-acid--CoA ligase (tetradecanoate) (reversible) | AMP + diphosphate + myristoyl-CoA -> ATP + CoA + myristate | peroxisome | 6.2.1.3 | FAA2 | -
r_2194: fatty-acid--CoA ligase (dodecanoate), ER membrane | CoA + ATP + laurate -> lauroyl-CoA + AMP + diphosphate | endoplasmic reticulum membrane | 6.2.1.3 | FAA1 | -
r_2194_REV: fatty-acid--CoA ligase (dodecanoate), ER membrane (reversible) | lauroyl-CoA + AMP + diphosphate -> CoA + ATP + laurate | endoplasmic reticulum membrane | 6.2.1.3 | FAA1 | -
r_2195: fatty-acid--CoA ligase (tetradecanoate), ER membrane | CoA + ATP + myristate -> myristoyl-CoA + AMP + diphosphate | endoplasmic reticulum membrane | 6.2.1.3 | FAA4 or FAA1 | -
r_2195_REV: fatty-acid--CoA ligase (tetradecanoate), ER membrane (reversible) | myristoyl-CoA + AMP + diphosphate -> CoA + ATP + myristate | endoplasmic reticulum membrane | 6.2.1.3 | FAA4 or FAA1 | -
r_2196: fatty-acid--CoA ligase (hexadecanoate), ER membrane | CoA + ATP + palmitate -> palmitoyl-CoA + AMP + diphosphate | endoplasmic reticulum membrane | 6.2.1.3 | FAA4 or FAA1 | -
r_2196_REV: fatty-acid--CoA ligase (hexadecanoate), ER membrane (reversible) | palmitoyl-CoA + AMP + diphosphate -> CoA + ATP + palmitate | endoplasmic reticulum membrane | 6.2.1.3 | FAA4 or FAA1 | -
r_2197: fatty-acid--CoA ligase (hexadecenoate), ER membrane | CoA + ATP + palmitoleate -> palmitoleoyl-CoA(4-) + AMP + diphosphate | endoplasmic reticulum membrane | 6.2.1.3 | FAA4 or FAA1 | -
r_2197_REV: fatty-acid--CoA ligase (hexadecenoate), ER membrane (reversible) | palmitoleoyl-CoA(4-) + AMP + diphosphate -> CoA + ATP + palmitoleate | endoplasmic reticulum membrane | 6.2.1.3 | FAA4 or FAA1 | -
r_2198: fatty-acid--CoA ligase (octadecanoate), ER membrane | CoA + ATP + stearate -> stearoyl-CoA + AMP + diphosphate | endoplasmic reticulum membrane | 6.2.1.3 | FAA4 or FAA1 | -
r_2198_REV: fatty-acid--CoA ligase (octadecanoate), ER membrane (reversible) | stearoyl-CoA + AMP + diphosphate -> CoA + ATP + stearate | endoplasmic reticulum membrane | 6.2.1.3 | FAA4 or FAA1 | -
r_2199: fatty-acid--CoA ligase (octadecenoate), ER membrane | CoA + ATP + oleate -> oleoyl-CoA + AMP + diphosphate | endoplasmic reticulum membrane | 6.2.1.3 | FAA4 or FAA1 | -
r_2199_REV: fatty-acid--CoA ligase (octadecenoate), ER membrane (reversible) | oleoyl-CoA + AMP + diphosphate -> CoA + ATP + oleate | endoplasmic reticulum membrane | 6.2.1.3 | FAA4 or FAA1 | -
r_2200: fatty-acid--CoA ligase (dodecanoate), lipid particle | CoA + ATP + laurate -> diphosphate + AMP + lauroyl-CoA | lipid particle | 6.2.1.3 | FAA1 | -
r_2200_REV: fatty-acid--CoA ligase (dodecanoate), lipid particle (reversible) | diphosphate + AMP + lauroyl-CoA -> CoA + ATP + laurate | lipid particle | 6.2.1.3 | FAA1 | -
r_2201: fatty-acid--CoA ligase (tetradecanoate), lipid particle | CoA + ATP + myristate -> diphosphate + AMP + myristoyl-CoA | lipid particle | 6.2.1.3 | FAA4 or FAA1 | -
r_2201_REV: fatty-acid--CoA ligase (tetradecanoate), lipid particle (reversible) | diphosphate + AMP + myristoyl-CoA -> CoA + ATP + myristate | lipid particle | 6.2.1.3 | FAA4 or FAA1 | -
r_2202: fatty-acid--CoA ligase (hexadecanoate), lipid particle | CoA + ATP + palmitate -> diphosphate + AMP + palmitoyl-CoA | lipid particle | 6.2.1.3 | FAA4 or FAA1 | -
r_2202_REV: fatty-acid--CoA ligase (hexadecanoate), lipid particle (reversible) | diphosphate + AMP + palmitoyl-CoA -> CoA + ATP + palmitate | lipid particle | 6.2.1.3 | FAA4 or FAA1 | -
r_2203: fatty-acid--CoA ligase (hexadecenoate), lipid particle | CoA + ATP + palmitoleate -> diphosphate + AMP + palmitoleoyl-CoA(4-) | lipid particle | 6.2.1.3 | FAA4 or FAA1 | -
r_2203_REV: fatty-acid--CoA ligase (hexadecenoate), lipid particle (reversible) | diphosphate + AMP + palmitoleoyl-CoA(4-) -> CoA + ATP + palmitoleate | lipid particle | 6.2.1.3 | FAA4 or FAA1 | -
r_2204: fatty-acid--CoA ligase (octadecanoate), lipid particle | CoA + ATP + stearate -> diphosphate + AMP + stearoyl-CoA | lipid particle | 6.2.1.3 | FAA4 or FAA1 | -
r_2204_REV: fatty-acid--CoA ligase (octadecanoate), lipid particle (reversible) | diphosphate + AMP + stearoyl-CoA -> CoA + ATP + stearate | lipid particle | 6.2.1.3 | FAA4 or FAA1 | -
r_2205: fatty-acid--CoA ligase (octadecenoate), lipid particle | CoA + ATP + oleate -> diphosphate + AMP + oleoyl-CoA | lipid particle | 6.2.1.3 | FAA4 or FAA1 | -
r_2205_REV: fatty-acid--CoA ligase (octadecenoate), lipid particle (reversible) | diphosphate + AMP + oleoyl-CoA -> CoA + ATP + oleate | lipid particle | 6.2.1.3 | FAA4 or FAA1 | -
r_2206: fatty-acid--CoA ligase (hexadecenoate), peroxisome | ATP + CoA + palmitoleate -> AMP + diphosphate + palmitoleoyl-CoA(4-) | peroxisome | 6.2.1.3 | FAA2 | -
r_2206_REV: fatty-acid--CoA ligase (hexadecenoate), peroxisome (reversible) | AMP + diphosphate + palmitoleoyl-CoA(4-) -> ATP + CoA + palmitoleate | peroxisome | 6.2.1.3 | FAA2 | -
r_2207: fatty-acid--CoA ligase (octadecanoate), peroxisome | ATP + CoA + stearate -> AMP + diphosphate + stearoyl-CoA | peroxisome | 6.2.1.3 | FAA2 | -
r_2207_REV: fatty-acid--CoA ligase (octadecanoate), peroxisome (reversible) | AMP + diphosphate + stearoyl-CoA -> ATP + CoA + stearate | peroxisome | 6.2.1.3 | FAA2 | -
r_2208: fatty-acid--CoA ligase (octadecenoate), peroxisome | ATP + CoA + oleate -> AMP + diphosphate + oleoyl-CoA | peroxisome | 6.2.1.3 | FAA2 | -
r_2208_REV: fatty-acid--CoA ligase (octadecenoate), peroxisome (reversible) | AMP + diphosphate + oleoyl-CoA -> ATP + CoA + oleate | peroxisome | 6.2.1.3 | FAA2 | -
r_2209: fatty-acid--CoA ligase (arachidate), cell envelope | ATP + CoA + arachidate -> AMP + diphosphate + icosanoyl-CoA | cell envelope | 6.2.1.3 | FAA3 | -
r_2209_REV: fatty-acid--CoA ligase (arachidate), cell envelope (reversible) | AMP + diphosphate + icosanoyl-CoA -> ATP + CoA + arachidate | cell envelope | 6.2.1.3 | FAA3 | -
r_2210: fatty-acid--CoA ligase (behenate), cell envelope | ATP + CoA + behenate -> AMP + diphosphate + docosanoyl-CoA | cell envelope | 6.2.1.3 | FAA3 | -
r_2210_REV: fatty-acid--CoA ligase (behenate), cell envelope (reversible) | AMP + diphosphate + docosanoyl-CoA -> ATP + CoA + behenate | cell envelope | 6.2.1.3 | FAA3 | -
r_2211: fatty-acid--CoA ligase (lignoceric acid), cell envelope | ATP + CoA + lignoceric acid -> AMP + diphosphate + tetracosanoyl-CoA | cell envelope | 6.2.1.3 | FAA3 | -
r_2211_REV: fatty-acid--CoA ligase (lignoceric acid), cell envelope (reversible) | AMP + diphosphate + tetracosanoyl-CoA -> ATP + CoA + lignoceric acid | cell envelope | 6.2.1.3 | FAA3 | -
r_2212: fatty-acid--CoA ligase (cerotic acid), cell envelope | ATP + CoA + cerotic acid -> AMP + diphosphate + hexacosanoyl-CoA | cell envelope | 6.2.1.3 | FAA3 | -
r_2212_REV: fatty-acid--CoA ligase (cerotic acid), cell envelope (reversible) | AMP + diphosphate + hexacosanoyl-CoA -> ATP + CoA + cerotic acid | cell envelope | 6.2.1.3 | FAA3 | -

Genes: HFA1, BPL1, NCAS0D04380, FAA2, OAR1, FAA1, FAA4, FAA3, FAS1, FAS2